One subsystem of EMBL GEMs Thermus oshimai JL 2, a genome-scale metabolic model of Thermus oshimai JL 2: 3 reactions and 3 genes.
The model file names no subsystems; reactions are grouped by the subsystem or pathway that their identifiers have in BiGG, VMH, KEGG or MetaCyc, so a group may be only a fragment of its pathway.

1. Deoxyadenosine kinase, EC 2.7.1.76
   ATP + Deoxyadenosine => ADP + DAMP + H+  (cytosol)
   Genes: WP_016329916.1

2. Deoxyguanosine kinase, EC 2.7.1.113, 2.7.1.145, 2.7.1.74
   ATP + Deoxyguanosine => ADP + DGMP + H+  (cytosol)
   Genes: WP_016329915.1

3. Nucleoside diphosphate kinase  ATPIDP, EC 2.7.4.6
   ATP + IDP => ADP + ITP  (cytosol)
   Genes: WP_016330321.1

Subsystem: Purine metabolism